Organism: Marisediminicola antarctica. Proteins placed by automatic annotation (unreviewed entries).

Member: purine-nucleoside phosphorylase (EC 2.4.2.1). Genes: BHD05_00080 (A0A7L5AGU1)
  a purine 2'-deoxy-D-ribonucleoside + phosphate = a purine nucleobase + 2-deoxy-alpha-D-ribose 1-phosphate [RHEA:36431]

Pathway: purine nucleoside salvage (purine metabolism) in Marisediminicola antarctica.
